Organism: Onychorhynchus coronatus. Proteins placed by automatic annotation (unreviewed entries).

Member: NADP-retinol dehydrogenase (EC 1.1.1.300). Genes: Rdh10 (ONYCOR_R10167, A0A7K5ZWH5)
  all-trans-retinol + NADP(+) = all-trans-retinal + NADPH + H(+) [RHEA:25033]

Pathway: retinol metabolism (cofactor metabolism) in Onychorhynchus coronatus.
